Carbohydrate metabolism > trehalose metabolism > trehalase
Manihot esculenta, MapMan bin assignment (MapMan store resource 540)

Identifier: 3.3.3
Parent bin: Carbohydrate metabolism > trehalose metabolism

Genes assigned to this bin (2):
- LOC110605391 (trehalase)
- LOC110627162 (trehalase)
